Lipid IV(A) biosynthesis in Thioalkalivibrio nitratireducens DSM 14787

Class: Glycolipid biosynthesis. Proteins placed by automatic annotation (unreviewed entries).

Sub-pathway: lipid IV(A) from (3R)-3-hydroxytetradecanoyl-[acyl-carrier-protein] and UDP-N-acetyl-alpha-D-glucosamine
Step 2 of 6: UDP-3-O-acyl-N-acetylglucosamine deacetylase (EC 3.5.1.108). Genes: lpxC [H] (TVNIR_2596, L0DYW2)
  a UDP-3-O-[(3R)-3-hydroxyacyl]-N-acetyl-alpha-D-glucosamine + H2O = a UDP-3-O-[(3R)-3-hydroxyacyl]-alpha-D-glucosamine + acetate [RHEA:67816]
Step 4 of 6: UDP-2,3-diacylglucosamine diphosphatase (EC 3.6.1.54). Genes: lpxH [H] (TVNIR_3183, L0DZ08)
  UDP-2-N,3-O-bis[(3R)-3-hydroxytetradecanoyl]-alpha-D-glucosamine + H2O = 2-N,3-O-bis[(3R)-3-hydroxytetradecanoyl]-alpha-D-glucosaminyl 1-phosphate + UMP + 2 H(+) [RHEA:25213]
Step 6 of 6: tetraacyldisaccharide 4'-kinase (EC 2.7.1.130). Genes: lpxK [H] (TVNIR_0840, L0DU58)
  a lipid A disaccharide + ATP = a lipid IVA + ADP + H(+) [RHEA:67840]
